Nutrient uptake > metal homeostasis > iron > regulation
Hordeum vulgare, MapMan bin assignment (PLAZA 5.0)

Identifier: 25.4.2.1
Parent bin: Nutrient uptake > metal homeostasis > iron
Child terms with annotated genes: Nutrient uptake > metal homeostasis > iron > regulation > iron-binding sensor (HRZ/BRUTUS) (2); Nutrient uptake > metal homeostasis > iron > regulation > signal transduction factor (PRI1) (4); Nutrient uptake > metal homeostasis > iron > regulation > iron homeostasis regulator (POPEYE) (3); Nutrient uptake > metal homeostasis > iron > regulation > iron uptake regulator (FIT) (1); Nutrient uptake > metal homeostasis > iron > regulation > bHLH-Ib-class iron/copper homeostasis regulator (5); Nutrient uptake > metal homeostasis > iron > regulation > bHLH-IVa-class iron homeostasis regulator (9)

Nutrient uptake > metal homeostasis > iron > regulation > iron-binding sensor (HRZ/BRUTUS) (2):
Horvu_MOREX_1H01G538000, Horvu_MOREX_3H01G378000

Nutrient uptake > metal homeostasis > iron > regulation > signal transduction factor (PRI1) (4):
- Horvu_MOREX_1H01G466700
- Horvu_MOREX_7H01G415900
- Horvu_MOREX_2H01G293300
- Horvu_MOREX_6H01G052700

Nutrient uptake > metal homeostasis > iron > regulation > iron homeostasis regulator (POPEYE) (3):
Horvu_MOREX_2H01G084500, Horvu_MOREX_2H01G189000, Horvu_MOREX_4H01G209800

Nutrient uptake > metal homeostasis > iron > regulation > iron uptake regulator (FIT) (1):
- Horvu_MOREX_2H01G411800

Nutrient uptake > metal homeostasis > iron > regulation > bHLH-Ib-class iron/copper homeostasis regulator (5):
Horvu_MOREX_2H01G709100 Horvu_MOREX_3H01G662200 Horvu_MOREX_3H01G662300 Horvu_MOREX_3H01G662600 Horvu_MOREX_7H01G582500

Nutrient uptake > metal homeostasis > iron > regulation > bHLH-IVa-class iron homeostasis regulator (9):
Horvu_MOREX_4H01G369000, Horvu_MOREX_4H01G059100, Horvu_MOREX_4H01G020500, Horvu_MOREX_4H01G461400, Horvu_MOREX_5H01G014200, Horvu_MOREX_5H01G704400, Horvu_MOREX_7H01G730500, Horvu_MOREX_4H01G461500, Horvu_MOREX_4H01G020400
